A KEGG organism pathway
Organism: Osmia bicornis bicornis (red mason bee) (Eukaryotes > Animals > Insects > Hymenoptera)
Projected from a reference pathway through KEGG orthologs, so not all of it need apply to this organism.

[Genes]
- CkIIbeta (114877575): casein kinase II subunit beta isoform X1 [K03115]
- CkIIalpha (114876580): casein kinase II subunit alpha isoform X1 [K03097; EC 2.7.11.1]
- Mat89Ba (114883182): nucleolar protein 6 [K14544]
- 114875382: ribosomal RNA-processing protein 7 homolog [K14545]
- 114872269: WD repeat-containing protein 43 [K14546]
- l(3)72Dn (114878260): U3 small nucleolar RNA-associated protein 4 homolog [K14548]
- 114879433: U3 small nucleolar RNA-associated protein 15 homolog [K14549]
- l(2)k09022 (114873780): HEAT repeat-containing protein 1 [K14550]
- l(2)05287 (114879125): WD repeat-containing protein 75 [K14552]
- wcd (114875554): U3 small nucleolar RNA-associated protein 18 homolog [K14553]
- 114871122: WD repeat-containing protein 36 [K14554]
- 114872351: transducin beta-like protein 3 isoform X1 [K14555]
- 114875642: WD repeat-containing protein 3 [K14556]
- 114880833: U3 small nucleolar RNA-associated protein 6 homolog [K14557]
- 114879561: periodic tryptophan protein 2 homolog isoform X1 [K14558]
- 114879932: U3 small nucleolar ribonucleoprotein protein MPP10 [K14559]
- 114873123: U3 small nucleolar ribonucleoprotein protein IMP3 isoform X1 [K14560]
- 114879153: U3 small nucleolar ribonucleoprotein protein IMP4 [K14561]
- Fib (114878550): rRNA 2'-O-methyltransferase fibrillarin [K14563; EC 2.1.1.-]
- Nop56 (114874807): nucleolar protein 56 [K14564]
- nop5 (114875192): nucleolar protein 58 [K14565]
- hoip (114881728): NHP2-like protein 1 [K12845]
- Nop60B (114873259): H/ACA ribonucleoprotein complex subunit 4 [K11131; EC 5.4.99.-]
- NHP2 (114874455): H/ACA ribonucleoprotein complex subunit 2-like protein [K11129]
- Gar1 (114877139): H/ACA ribonucleoprotein complex subunit 1 [K11128]
- Nop10 (114875038): H/ACA ribonucleoprotein complex subunit 3 [K11130]
- Bka (114880284): rRNA-processing protein FCF1 homolog [K14566]
- 114874624: U3 small nucleolar RNA-associated protein 14 homolog [K14567]
- drosha (114873167): ribonuclease 3 [K03685; EC 3.1.26.3]
- 114878211: ribosomal RNA small subunit methyltransferase NEP1 isoform X1 [K14568; EC 2.1.1.260]
- 114871631: ribosome biogenesis protein BMS1 homolog [K14569]
- 114871674: ribosome biogenesis protein BMS1 homolog [K14569]
- l(1)G0020 (114878434): RNA cytidine acetyltransferase [K14521; EC 2.3.1.-]
- Rtc1 (114878216): RNA 3'-terminal phosphate cyclase-like protein [K11108]
- Pop1 (114874650): ribonucleases P/MRP protein subunit POP1 isoform X1 [K01164; EC 3.1.26.5]
- Pop4 (114875186): ribonuclease P protein subunit p29 [K03538; EC 3.1.26.5]
- Pop5 (114872891): ribonuclease P/MRP protein subunit POP5 [K03537; EC 3.1.26.5]
- Rpp25 (114878219): ribonuclease P protein subunit p25-like protein [K14525; EC 3.1.26.5]
- Rpp20 (114875798): ribonuclease P protein subunit p20 [K14527; EC 3.1.26.5]
- Rpp30 (114875685): ribonuclease P protein subunit p30 [K03539; EC 3.1.26.5]
- 114881085: ribonuclease P protein subunit p40-like [K14530; EC 3.1.26.5]
- 114871841: RNA exonuclease 1 homolog isoform X1 [K14570; EC 3.1.-.-]
- Rexo5 (114877942): small RNA degrading nuclease 5 isoform X1 [K14570; EC 3.1.-.-]
- prage (114878836): uncharacterized protein LOC114878836 isoform X1 [K14570; EC 3.1.-.-]
- 114873588: uncharacterized protein LOC114873588 isoform X1 [K13288; EC 3.1.-.-]
- 114880292: probable oligoribonuclease isoform X1 [K13288; EC 3.1.-.-]
- pcm (114879716): 5'-3' exoribonuclease 1 [K12618; EC 3.1.13.-]
- Rat1 (114872943): 5'-3' exoribonuclease 2 homolog [K12619; EC 3.1.13.-]
- Non1 (114876135): nucleolar GTP-binding protein 1 [K06943]
- Ns2 (114872439): nucleolar GTP-binding protein 2 [K14537]
- Ns1 (114877149): guanine nucleotide-binding protein-like 3 homolog [K14538]
- smid (114871280): nuclear valosin-containing protein-like [K14571]
- 114879500: midasin isoform X1 [K14572]
- 114874464: RNA-binding protein 28 [K14573]
- 114881081: RNA-binding protein NOB1 [K11883]
- Ran (114875989): GTP-binding nuclear protein Ran [K07936]
- emb (114875064): exportin-1 [K14290]
- Nmd3 (114874245): 60S ribosomal export protein NMD3 [K07562]
- 114878688: nuclear RNA export factor 2-like [K14284]
- 114880288: nuclear RNA export factor 1-like [K14284]
- 114880457: nuclear RNA export factor 1-like [K14284]
- Nxt1 (114872580): NTF2-related export protein [K14285]
- eIF6 (114881768): eukaryotic translation initiation factor 6 [K03264]
- Sbds (114883162): ribosome maturation protein SBDS [K14574]
- 114875857: elongation factor-like GTPase 1 [K14536; EC 3.6.5.-]
- 114876000: elongation factor-like GTPase 1 [K14536; EC 3.6.5.-]
- Ns3 (114873704): large subunit GTPase 1 homolog [K14539; EC 3.6.1.-]
- 114877577: ATPase family protein 2 homolog isoform X1 [K14575]
- Ak6 (114875049): adenylate kinase isoenzyme 6 [K18532; EC 2.7.4.3]
- RIOK1 (114874462): serine/threonine-protein kinase RIO1 [K07178; EC 2.7.11.1]
- RIOK2 (114875945): serine/threonine-protein kinase RIO2-like [K07179; EC 2.7.11.1]
- 114876088: serine/threonine-protein kinase RIO2-like [K07179; EC 2.7.11.1]
- 114881816: small subunit ribosomal RNA [K01979]
- 114881910: small subunit ribosomal RNA [K01979]
- 114881162: 5.8S ribosomal RNA [K01986]
- 114881369: 5.8S ribosomal RNA [K01986]
- 114881387: 5.8S ribosomal RNA [K01986]
- 114881532: 5.8S ribosomal RNA [K01986]
- 114881603: 5.8S ribosomal RNA [K01986]
- 114881710: 5.8S ribosomal RNA [K01986]
- 114882259: 5.8S ribosomal RNA [K01986]
- 114882302: 5.8S ribosomal RNA [K01986]
- 114882386: 5.8S ribosomal RNA [K01986]
- 114882590: 5.8S ribosomal RNA [K01986]
- 114882596: 5.8S ribosomal RNA [K01986]
- 114882377: large subunit ribosomal RNA [K01982]
- 114873821: 5S ribosomal RNA [K01981]
- 114878616: 5S ribosomal RNA [K01981]
- 114878617: 5S ribosomal RNA [K01981]
- 114878879: 5S ribosomal RNA [K01981]
- 114878880: 5S ribosomal RNA [K01981]
- 114878881: 5S ribosomal RNA [K01981]
- 114878882: 5S ribosomal RNA [K01981]
- 114879394: 5S ribosomal RNA [K01981]
- 114880354: 5S ribosomal RNA [K01981]
- 114880483: 5S ribosomal RNA [K01981]
- 114880649: 5S ribosomal RNA [K01981]
- 114880929: 5S ribosomal RNA [K01981]
- 114880930: 5S ribosomal RNA [K01981]
- 114881010: 5S ribosomal RNA [K01981]
- 114881011: 5S ribosomal RNA [K01981]
- 114881012: 5S ribosomal RNA [K01981]
- 114881077: 5S ribosomal RNA [K01981]
- 114881107: 5S ribosomal RNA [K01981]
- 114881783: 5S ribosomal RNA [K01981]
- 114881905: 5S ribosomal RNA [K01981]
- 114877811: small nucleolar RNA U3 [K14483]
- 114877812: small nucleolar RNA U3 [K14483]

The pathway described above: Ribosome biogenesis in eukaryotes - Osmia bicornis bicornis (red mason bee)
KEGG pathway obb03008
Class: Genetic Information Processing > Translation
